Cell wall organisation > hemicellulose > arabinogalactan > biosynthesis
Vanilla planifolia, MapMan bin assignment (PLAZA 5.0)

Identifier: 21.2.5.1
Parent bin: Cell wall organisation > hemicellulose > arabinogalactan
Child terms with annotated genes: Cell wall organisation > hemicellulose > arabinogalactan > biosynthesis > beta-1,3-galactosyltransferase (7); Cell wall organisation > hemicellulose > arabinogalactan > biosynthesis > beta-1,6-galactosyltransferase (4); Cell wall organisation > hemicellulose > arabinogalactan > biosynthesis > beta-1,6-glucuronosyltransferase (1); Cell wall organisation > hemicellulose > arabinogalactan > biosynthesis > beta-1,3-arabinofuranosyltransferase (RAY) (1)

Cell wall organisation > hemicellulose > arabinogalactan > biosynthesis > beta-1,3-galactosyltransferase (7):
- HPP92_027205
- HPP92_017592
- HPP92_016513
- HPP92_013331
- HPP92_002039
- HPP92_024724
- HPP92_027638

Cell wall organisation > hemicellulose > arabinogalactan > biosynthesis > beta-1,6-galactosyltransferase (4):
HPP92_006804 HPP92_011490 HPP92_025134 HPP92_026090

Cell wall organisation > hemicellulose > arabinogalactan > biosynthesis > beta-1,6-glucuronosyltransferase (1):
HPP92_017558

Cell wall organisation > hemicellulose > arabinogalactan > biosynthesis > beta-1,3-arabinofuranosyltransferase (RAY) (1):
HPP92_013546
